Organism: Vitis vinifera
Source: GrapeCyc enzyme list, placed on PMN pathways by enzyme name (computationally predicted pathway/genome database)

Reactions in order:
1. acetyl-CoA + L-glutamate => N-acetyl-L-glutamate + coenzyme A + H+ (EC 2.3.1.1)
   enzyme: N-acetylglutamate synthase, encoded by Vitvi07g04669, Vitvi08g01162, Vitvi00g04449, Vitvi07g01604
2. N-acetyl-L-glutamate + ATP => N-acetylglutamyl-phosphate + ADP (EC 2.7.2.8)
   enzyme: acetylglutamate kinase, encoded by Vitvi04g00267
   follows step 5
3. H+ + N-acetylglutamyl-phosphate + NADPH => N-acetyl-L-glutamate 5-semialdehyde + NADP+ + phosphate (EC 1.2.1.38)
   enzyme: N-acetylglutamylphosphate reductase, encoded by Vitvi03g01544
4. L-glutamate + N-acetyl-L-glutamate 5-semialdehyde <=> N-acetyl-L-ornithine + 2-oxoglutarate (EC 2.6.1.11)
   enzyme: N-acetylornithine aminotransferase, encoded by Vitvi09g00794, Vitvi19g01655
5. L-glutamate + N-acetyl-L-ornithine => N-acetyl-L-glutamate + L-ornithine (EC 2.3.1.35)
   enzyme: acetylornithine acetyltransferase, encoded by Vitvi08g01162
6. 2 ATP + L-glutamine + hydrogen carbonate + H2O => L-glutamate + carbamoyl phosphate + 2 ADP + phosphate + 2 H+ (EC 6.3.5.5)
   enzyme: carbamoyl phosphate synthetase, encoded by Vitvi06g00339, Vitvi04g01611
7. L-ornithine + carbamoyl phosphate <=> H+ + L-citrulline + phosphate (EC 2.1.3.3)
   enzyme: ornithine carbamoyltransferase, encoded by Vitvi18g00986
   follows step 5
8. L-aspartate + L-citrulline + ATP => H+ + L-arginino-succinate + diphosphate + AMP (EC 6.3.4.5)
   enzyme: argininosuccinate synthase, encoded by Vitvi17g00138
9. L-arginino-succinate => L-arginine + fumarate (EC 4.3.2.1)
   enzyme: argininosuccinate lyase, encoded by Vitvi18g00523

Genes (13): Vitvi07g04669, Vitvi08g01162, Vitvi00g04449, Vitvi07g01604, Vitvi04g00267, Vitvi03g01544, Vitvi09g00794, Vitvi19g01655, Vitvi06g00339, Vitvi04g01611, Vitvi18g00986, Vitvi17g00138, Vitvi18g00523

The pathway described above is: L-arginine biosynthesis II (acetyl cycle)

Identifier: ARGSYNBSUB-PWY
Pathway class: L-arginine Biosynthesis
Linked pathways: L-glutamate -> L-glutamate Biosynthesis
Evidence in the reference record: computational

Summary (from the reference record of this pathway):
In bacteria, fungi and plants, arginine is synthesized from ornithine. Ornithine can be formed either from the liner pathway (arginine biosynthesis I (via L-ornithine)), or from the cyclic pathway (depicted here). In the linear pathway, acetylornithine deacetylase (NAOD) is required for releasing ornithine from acetylornithine. NAOD activity has not been reported in plants. In the cyclic pathway, acetylornithine:N-acetylglutamate actyltransferase is required for releasing ornithine from acetylornithine. Arabidopsis homologs have been identified for catalyzing each of the steps in arginine biosynthesis. Yet, none has been demonstrated with enzyme activity experimentally.
